Organism: Quercus lobata
Source: MapMan bin assignment (PLAZA 5.0)

Genes assigned to this bin (3):
- QL03p007589
- QL03p007603
- QL03p012886

MapMan bin: DNA damage response > nucleotide excision repair (NER) > multi-functional TFIIh complex > CAK kinase module > cyclin subunit
Identifier: 14.6.3.1.2
Parent bin: DNA damage response > nucleotide excision repair (NER) > multi-functional TFIIh complex > CAK kinase module
